Organism: Acrocarpospora macrocephala. Proteins placed by automatic annotation (unreviewed entries).

Sub-pathway: N-formimidoyl-L-glutamate from L-histidine
Step 1 of 3: histidine ammonia-lyase (EC 4.3.1.3). Genes: hutH_1 (Amac_012590, A0A5M3WFB2)
  L-histidine = trans-urocanate + NH4(+) [RHEA:21232]
Step 2 of 3: urocanate hydratase (EC 4.2.1.49). Genes: hutU (Amac_092100, A0A5M3X9U7)
  4-imidazolone-5-propanoate = trans-urocanate + H2O [RHEA:13101]
Step 3 of 3: imidazolonepropionase (EC 3.5.2.7). Genes: hutI_2 (Amac_092020, A0A5M3X1M1)
  4-imidazolone-5-propanoate + H2O = N-formimidoyl-L-glutamate [RHEA:23660]

Pathway: L-histidine degradation into L-glutamate (amino-acid degradation) in Acrocarpospora macrocephala.
